A KEGG organism pathway
Organism: Solanum verrucosum (Eukaryotes > Plants > Eudicots > Nightshade family)
Projected from a reference pathway through KEGG orthologs, so not all of it need apply to this organism.
Only part of this genome's gene assignments is listed here.

[Reaction sequence 1]
Step 1: UDP-glucose => UDP-4-dehydro-6-deoxy-D-glucose. UDP-glucose <=> UDP-4-dehydro-6-deoxy-D-glucose + H2O (R00293, EC 4.2.1.76). Catalysed by UDP-glucose 4,6-dehydratase: 125826097.
Step 2: UDP-4-dehydro-6-deoxy-D-glucose <=> UDP-4-keto-rhamnose (R08704, EC 1.1.1.-, 5.1.3.-). Catalysed by 3,5-epimerase/4-reductase: 125826840.
Step 3: UDP-4-keto-rhamnose => UDP-L-rhamnose. UDP-4-keto-rhamnose + NADPH + H+ <=> UDP-L-rhamnose + NADP+ (R08705, EC 1.1.1.-). Catalysed by 3,5-epimerase/4-reductase: 125826840.

[Further reactions]
* 3-Deoxy-D-manno-octulosonate => CMP-3-deoxy-D-manno-octulosonate. CTP + 3-Deoxy-D-manno-octulosonate <=> Diphosphate + CMP-3-deoxy-D-manno-octulosonate (R03351, EC 2.7.7.38). Catalysed by 3-deoxy-manno-octulosonate cytidylyltransferase (CMP-KDO synthetase): 125821201.
* GDP-4-dehydro-6-deoxy-D-mannose => GDP-L-fucose. GDP-L-fucose + NADP+ <=> GDP-4-dehydro-6-deoxy-D-mannose + NADPH + H+ (R05692, EC 1.1.1.271). Catalysed by GDP-L-fucose synthase: 125824596.
* D-Glucose 1-phosphate <=> UDP-glucose. UTP + D-Glucose 1-phosphate <=> Diphosphate + UDP-glucose (R00289, EC 2.7.7.64, 2.7.7.9). Catalysed by UDP-sugar pyrophosphorylase: 125834091; UTP---glucose-1-phosphate uridylyltransferase: 125819244.
* N-Acetyl-alpha-D-glucosamine 1-phosphate => UDP-N-acetyl-alpha-D-glucosamine. UTP + N-Acetyl-alpha-D-glucosamine 1-phosphate <=> Diphosphate + UDP-N-acetyl-alpha-D-glucosamine (R00416, EC 2.7.7.23). Catalysed by UDP-N-acetylglucosamine/UDP-N-acetylgalactosamine diphosphorylase: 125836551.

Name of this pathway: O-Antigen nucleotide sugar biosynthesis - Solanum verrucosum
KEGG pathway sver00541
Class: Metabolism > Glycan biosynthesis and metabolism

[Modules complete in this genome]
* UDP-L-Rha biosynthesis, UDP-Glc => UDP-L-Rha (M01021)
